MapMan bin: Cell cycle organisation > mitosis and meiosis > meiotic recombination > DNA strand exchange > RAD51c-XRCC3 accessory DSB repair heterodimer > component RAD51C
Species: Helianthus annuus
Database: MapMan bin assignment (PLAZA 5.0)
Identifier: 13.3.5.4.3.1
Parent bin: Cell cycle organisation > mitosis and meiosis > meiotic recombination > DNA strand exchange > RAD51c-XRCC3 accessory DSB repair heterodimer

Genes assigned to this bin (1):
- HanXRQChr16g0532481
